Organism: Actinidia chinensis
Source: MapMan bin assignment (PLAZA 5.0)

Genes assigned to this bin (3):
- Actinidia18296
- Actinidia18350
- Actinidia36844

MapMan bin: Protein biosynthesis > aminoacyl-tRNA synthetase activities > glycine-tRNA ligase
Identifier: 17.2.9
Parent bin: Protein biosynthesis > aminoacyl-tRNA synthetase activities
